Purine salvage in Pasteurella multocida sub multocida Pm70

Genome GCF_000006825.1 (Gammaproteobacteria); 3 of 5 orthologous groups present.

- DeoD, Purine-nucleoside phosphorylase (COG0813; EC 2.4.2.1): PM_RS06700 (WP_005751943.1, 238 aa)
- Apt, Adenine/guanine phosphoribosyltransferases (COG0503; EC 2.4.2.7): PM_RS01875 (WP_005721540.1, 180 aa), PM_RS07100 (WP_005717877.1, 153 aa)
- HptA, Hypoxanthine-guanine phosphoribosyltransferase (COG0634; EC 2.4.2.8): PM_RS00620 (WP_005722716.1, 179 aa)
Not found in this genome: XapA (COG0005), Hpt1 (COG2236)
